Psychrobacillus psychrodurans LBUM564
=====================================

Carbohydrate-active enzymes of this genome, by CAZy family (locus or protein name [GenBank protein]).
Taxonomy ID: 126157
Lineage: cellular organisms; Bacteria; Bacillati; Bacillota; Bacilli; Caryophanales; Bacillaceae; Psychrobacillus
Glycoside Hydrolases (GH) in 18 proteins; GlycosylTransferases (GT) in 22 proteins; Polysaccharide Lyases (PL) in 3 proteins; Carbohydrate Esterases (CE) in 4 proteins; Carbohydrate-Binding Modules (CBM) in 16 proteins

GH1 (1): ACQCPR_13750 [XSZ04324.1]
GH3 (1): ACQCPR_18055 (NagZ) [XSZ05114.1]
GH13 (4): ACQCPR_05095 [XSZ06406.1]; ACQCPR_09045 [XSZ07151.1]; ACQCPR_09040 [XSZ07150.1]; ACQCPR_01505 [XSZ05723.1]
GH15 (1): ACQCPR_06970 [XSZ06763.1]
GH23 (1): ACQCPR_05260 [XSZ06437.1]
GH43+CBM91 (1): ACQCPR_01940 [XSZ05803.1]
GH65 (2): ACQCPR_09760 [XSZ03590.1]; ACQCPR_09725 [XSZ03583.1]
GH73 (1): ACQCPR_03975 [XSZ06189.1]
GH170 (1): ACQCPR_02405 [XSZ05885.1]
GHnc (1): ACQCPR_09420 [XSZ07220.1]
GT2+GT2 (1): ACQCPR_19515 [XSZ05387.1]
GT4 (8): ACQCPR_13685 [XSZ04312.1]; ACQCPR_03885 [XSZ06172.1]; ACQCPR_18430 [XSZ05187.1]; ACQCPR_04675 [XSZ06326.1]; ACQCPR_07880 (BshA) [XSZ06932.1]; ACQCPR_03865 [XSZ06169.1]; ACQCPR_13700 [XSZ04314.1]; ACQCPR_04665 [XSZ06324.1]
GT5 (1): ACQCPR_06990 (GlgA) [XSZ06767.1]
GT28 (1): ACQCPR_08650 [XSZ07074.1]
GT51 (4): ACQCPR_13110 [XSZ04202.1]; ACQCPR_12460 [XSZ04098.1]; ACQCPR_03270 [XSZ06053.1]; ACQCPR_07970 [XSZ06948.1]
GT119 (3): ACQCPR_05810 [XSZ06543.1]; ACQCPR_17415 [XSZ04989.1]; ACQCPR_06025 [XSZ07277.1]
GT132 (1): ACQCPR_04655 (fragment) [XSZ06322.1]
GTnc (3): ACQCPR_03040 [XSZ06008.1]; ACQCPR_04660 [XSZ06323.1]; ACQCPR_03895 [XSZ06174.1]
PL9 (1): ACQCPR_09145 [XSZ07167.1]
PLnc (2): ACQCPR_04095 [XSZ06213.1]; ACQCPR_08850 (fragment) [XSZ07113.1]
CE4 (3): ACQCPR_10535 [XSZ03733.1]; ACQCPR_15345 [XSZ04603.1]; ACQCPR_13160 [XSZ04212.1]
CE9 (1): ACQCPR_16405 (NagA) [XSZ04806.1]
CBM34+GH13 (1): ACQCPR_09020 [XSZ07146.1]
CBM50 (10): ACQCPR_04885 [XSZ06366.1]; ACQCPR_07470 (YneA) [XSZ06853.1]; ACQCPR_16805 [XSZ04881.1]; ACQCPR_19845 [XSZ05444.1]; ACQCPR_11605 (SafA) [XSZ03933.1]; ACQCPR_19610 [XSZ05403.1]; ACQCPR_16800 [XSZ04880.1]; ACQCPR_07665 [XSZ06891.1]; ACQCPR_15945 [XSZ04720.1]; ACQCPR_15620 [XSZ04658.1]
CBM50+CBM50 (1): ACQCPR_02065 [XSZ05822.1]
CBM50+CBM50+GH18 (1): ACQCPR_08845 [XSZ07112.1]
CBM50+GH18 (1): ACQCPR_00090 [XSZ05480.1]
CBMnc+GH13 (1): ACQCPR_06975 (GlgB) [XSZ06764.1]